3-deoxy-D-manno-octulosonate biosynthesis in Zemynaea arenosa

Class: Carbohydrate biosynthesis. Proteins placed by automatic annotation (unreviewed entries).

Sub-pathway: 3-deoxy-D-manno-octulosonate from D-ribulose 5-phosphate
Step 2 of 3: 3-deoxy-8-phosphooctulonate synthase (EC 2.5.1.55). Genes: kdsA (E4L96_00620, A0A4Y9STM0)
  D-arabinose 5-phosphate + phosphoenolpyruvate + H2O = 3-deoxy-alpha-D-manno-2-octulosonate-8-phosphate + phosphate [RHEA:14053]
